RAB32: predicted functional interactions
Reactome functional interaction network. Organism: Homo sapiens.

RAB32 has a predicted functional interaction (classifier score) with ANKRD27 (0.92), RAB38 (0.99).